Mismatch repair - Staphylococcus hyicus
KEGG pathway shu03430
Organism: Staphylococcus hyicus (Prokaryotes > Bacteria > Bacilli > Staphylococcus)
Projected from a reference pathway through KEGG orthologs, so not all of it need apply to this organism.
Only part of this genome's gene assignments is listed here.
Class: Genetic Information Processing > Replication and repair

## Genes
- ligA (SHYC_04300): DNA ligase (NAD+) [K01972; EC 6.5.1.2]
- dnaN (SHYC_00010): DNA polymerase III subunit beta [K02338; EC 2.7.7.7]
- holA (SHYC_06615): DNA polymerase III subunit delta [K02340; EC 2.7.7.7]
- holB (SHYC_11325): DNA polymerase III subunit delta' [K02341; EC 2.7.7.7]
- dnaQ (SHYC_04355): DNA polymerase III subunit epsilon [K02342; EC 2.7.7.7]
- dnaX (SHYC_11375): DNA polymerase III subunit gamma/tau [K02343; EC 2.7.7.7]
- ssbB (SHYC_03800): single-strand DNA-binding protein [K03111]
- ssb (SHYC_11875): single-strand DNA-binding protein [K03111]
- mutS (SHYC_07900): DNA mismatch repair protein MutS [K03555]
- mutL (SHYC_07895): DNA mismatch repair protein MutL [K03572]
- xseA (SHYC_06960): exodeoxyribonuclease VII large subunit [K03601; EC 3.1.11.6]
- xseB (SHYC_06965): exodeoxyribonuclease VII small subunit [K03602; EC 3.1.11.6]
- pcrA (SHYC_04295): ATP-dependent DNA helicase UvrD/PcrA/SRS2 [K03657; EC 5.6.2.4]
- polC (SHYC_08075): DNA polymerase III subunit alpha, Gram-positive type [K03763; EC 2.7.7.7]
- SHYC_05110: single-stranded-DNA-specific exonuclease RecJ [K07462; EC 3.1.-.-]
- recJ (SHYC_06390): single-stranded-DNA exonuclease RecJ [K07462; EC 3.1.-.-]
